Methylation pathways
Organism: Canis familiaris. WikiPathways WP704.
This pathway was inferred from Homo sapiens pathway WP704.gpml (WP704_r137145) with a 100.0% conversion rate.
Classified as: classic metabolic pathway; protein modification pathway

This pathway describes the addition of methyl groups to small molecules. SAM, S-Adenosyl methionine, is utilized as a methyl donor and SAH is produced. This process is important in drug metabolism.

Proteins on this pathway have targeted assays available via the CPTAC Assay Portal.

Interactions (the order is not curated; it follows the arrows of the diagram):
1. ATP -> Phosphate
2. L-Methionine -> S-Adenosylmethionine (promoted by MAT1A:MAT2A:MAT2B complex)
3. L-Methionine -> S-Adenosylmethionine
4. S-Adenosylmethionine -> S-Adenosylhomocysteine
5. Substrate -> O-methylated substrate (promoted by COMT)
6. Substrate -> N-methylated substrate (promoted by PNMT:HNMT:INMT (LOC489397):NNMT complex)
7. Substrate -> S-methylated substrate (promoted by TPMT)

Genes and proteins (9): MAT1A, MAT2A, TPMT, PNMT, MAT2B, HNMT, LOC489397, NNMT, COMT

Metabolites: N-methylated substrate, Phosphate, S-Adenosylhomocysteine, S-methylated substrate, Substrate, O-methylated substrate, S-Adenosylmethionine, ATP, L-Methionine

Diagram labels: SAM synthesis (co-substrate); O-methylation; N-methylation; S-methylation
References:
- Weinshilboum RM (2006) Pharmacogenomics: catechol O-methyltransferase to thiopurine S-methyltransferase. Cell Mol Neurobiol. PMID 16807786
- Testa B et al. (2008) The biochemistry of drug metabolism--an introduction: part 4. reactions of conjugation and their enzymes. Chem Biodivers. PMID 19035562